Exchange and demand reactions in Deinococcus maricopensis DSM 21211
Subsystem of EMBL GEMs Deinococcus maricopensis DSM 21211, a genome-scale metabolic model of Deinococcus maricopensis DSM 21211. It holds 159 reactions.

Boundary reactions, extracellular space, both ways: D-Glucose; H2O; 2',3'-Cyclic AMP; 2',3'-Cyclic CMP; 2',3'-Cyclic GMP; 2',3'-Cyclic UMP; Meso-2,6-Diaminoheptanedioate; H+; 2-Phosphoglycolate; L-Leucine; 3'-AMP; 3'-cmp; 3'-GMP; 3'-UMP; 4-Hydroxybenzaldehyde; L-Alanine; Chloride; L-alanine-D-glutamate-meso-2,6-diaminoheptanedioate-D-alanine; Dextrin; L-Arabinose; Alpha-L-Arabinan (3 subunits); Acetaldehyde; Acetate; Choline; Phosphate; Inosine; Ammonium; Adenine; L-Malate; D-Alanyl-D-alanine; D-Alanine; L-Threonine; L-Arginine; AMP; Cys-Gly; Maltose; Maltotriose; N-Acetyl-D-glucosamine(anhydrous)N-Acetylmuramic acid; D Arabinose; Fe3+; Ornithine; L-Aspartate; Arsenite; Arsenate; Potassium; L-Proline; Butanesulfonate; Butanesulfonate; Benzaldehyde; Benzoate; Calcium; Citrate; Magnesium; Mn2+; Co2+; Zinc; Succinate; Formate; CMP; CO2; Cu2+; Cu+; O2; L-Glutamate; Deoxyadenosine; DAMP; Decanoate (n-C10:0); DCMP; DGMP; Deoxyguanosine; D-Lactate; Deoxyribose; Ethanesulfonate; Ethanesulfonate; Fe2+; D-Fructose; Fructoselysine; Fumarate; Sn-Glycero-3-phosphocholine; D-Galactose; D-Gluconate; D-Glucuronate; Glycerol 3-phosphate; D-Glyceraldehyde; Glycine betaine; Glycerol; GMP; Guanosine; Guanine; Hydrogen sulfide; 3-hydroxycinnamic acid; Hexanesulfonate; L-Histidine; L-Homoserine; 4-Hydroxyphenylacetate; Hypoxanthine; Hexanoate (n-C6:0); Taurine; Indole 3 acetaldehyde; L-Idonate; L-Isoleucine; IMP; Myo-Inositol; Isethionic acid; Isethionate; Alpha L Arabinan; Lactose; Laminaribiose; Laminarin (n=30 repeat units, beta -1,3 glc); D-Malate; Maltoheptaose; Maltotetraose; Two linked disacharide pentapeptide murein units (uncrosslinked, middle of chain); Two disacharide linked murein units, pentapeptide crosslinked tetrapeptide (A2pm->D-ala) (middle of chain); Two disacharide linked murein units, pentapeptide corsslinked tripeptide (A2pm->A2pm) (middle of chain); Three linked disacharide pentapeptide murein units (uncrosslinked, middle of chain); Three disacharide linked murein units (pentapeptide crosslinked tetrapeptide (A2pm->D-ala) tetrapeptide corsslinked tetrapeptide (A2pm->D-ala)) (middle of chain); Melibiose; L-Methionine; Molybdate; Undecaprenyl-diphospho-N-acetylmuramoyl-(N-acetylglucosamine)-L-ala-D-glu-meso-2,6-diaminopimeloyl-D-ala-D-ala; Undecaprenyl diphosphate; Nicotinate; UMP; Uridine; Oxaloacetate; Undecaprenyl diphosphate galactose-rhamnose-mannose-abequose-acetyl; Octanoate (n-C8:0); Orotate; Putrescine; Pyridoxine; Sulfate; L-Tryptophan; L-Valine; Raffinose; Ribitol; Spermidine; Urea; D-Ribose; Salmochelin-S4-Fe-III; Salmochelin-S4; D-Sorbitol; Sulfur; Sulfoacetate; Sulfoacetate; Thymine; Trehalose; Undecaprenyl phosphate; Xanthine; Xanthosine 5'-phosphate.

Boundary reactions, extracellular space, both ways: Xanthosine; D-Xylose.

Boundary reactions, cytosol, leaves the system: 4-Hydroxy-benzyl alcohol; 5'-deoxyribose; Aminoacetaldehyde; Bis-molybdopterin guanine dinucleotide; Heme O; 4-hydroxy-5-methyl-3(2H)-furanone; Siroheme.